Organism: Zea mays
Source: MapMan bin assignment (MapMan store resource 537)

Coupled receptor (1):
LOC100280504

Heterotrimeric complex (9):
ct2, LOC100191839, LOC100272751, LOC100273553, LOC100277439, LOC100286366, LOC103640517, LOC103647464, LOC542310

MapMan bin: Multi-process regulation > G-protein-dependent signalling
Identifier: 27.9
Parent bin: Multi-process regulation
Child terms with annotated genes: Multi-process regulation > G-protein-dependent signalling > G-protein coupled receptor (GPCR) (1); Multi-process regulation > G-protein-dependent signalling > heterotrimeric G-protein complex (9)
